Adenosylcobalamin biosynthesis in Enterovirga rhinocerotis

Class: Cofactor biosynthesis. Proteins placed by automatic annotation (unreviewed entries).

Sub-pathway: adenosylcobalamin from cob(II)yrinate a,c-diamide
Step 2 of 7: corrinoid adenosyltransferase (EC 2.5.1.17). Genes: EV668_2422 (A0A4R7BUW3)
  2 cob(II)yrinate a,c diamide + reduced [electron-transfer flavoprotein] + 2 ATP = 2 adenosylcob(III)yrinate a,c-diamide + 2 triphosphate + oxidized [electron-transfer flavoprotein] + 3 H(+) [RHEA:11528]
  2 cob(II)alamin + reduced [electron-transfer flavoprotein] + 2 ATP = 2 adenosylcob(III)alamin + 2 triphosphate + oxidized [electron-transfer flavoprotein] + 3 H(+) [RHEA:28671]
Step 2 of 7: corrinoid adenosyltransferase (EC 2.5.1.17). Genes: EV668_1860 (A0A4R7C967)
  2 cob(II)alamin + reduced [electron-transfer flavoprotein] + 2 ATP = 2 adenosylcob(III)alamin + 2 triphosphate + oxidized [electron-transfer flavoprotein] + 3 H(+) [RHEA:28671]
  2 cob(II)yrinate a,c diamide + reduced [electron-transfer flavoprotein] + 2 ATP = 2 adenosylcob(III)yrinate a,c-diamide + 2 triphosphate + oxidized [electron-transfer flavoprotein] + 3 H(+) [RHEA:11528]
Step 5 of 7: adenosylcobinamide-phosphate guanylyltransferase (EC 2.7.7.62); adenosylcobinamide kinase (EC 2.7.1.156). Genes: EV668_1863 (A0A4R7CAY9)
  adenosylcob(III)inamide phosphate + GTP + H(+) = adenosylcob(III)inamide-GDP + diphosphate [RHEA:22712]
  adenosylcob(III)inamide + GTP = adenosylcob(III)inamide phosphate + GDP + H(+) [RHEA:15765]
  adenosylcob(III)inamide + ATP = adenosylcob(III)inamide phosphate + ADP + H(+) [RHEA:15769]
Step 7 of 7: adenosylcobinamide-GDP ribazoletransferase (EC 2.7.8.26). Genes: cobS (EV668_4389, A0A4R7BP62)
  alpha-ribazole 5'-phosphate + adenosylcob(III)inamide-GDP = adenosylcob(III)alamin 5'-phosphate + GMP + H(+) [RHEA:23560]
  alpha-ribazole + adenosylcob(III)inamide-GDP = adenosylcob(III)alamin + GMP + H(+) [RHEA:16049]

Not placed at a step:
Member: threonine-phosphate decarboxylase (EC 4.1.1.81). Genes: EV668_1853 (A0A4R7CAY2)
  O-phospho-L-threonine + H(+) = (R)-1-aminopropan-2-yl phosphate + CO2 [RHEA:11492]
Other members. Genes: cobD (EV668_1854, A0A4R7CBT1), cobQ (EV668_1857, A0A4V3DYZ7)
